Organism: Propithecus coquereli. Proteins placed by automatic annotation (unreviewed entries).

Member: heparosan-N-sulfate-glucuronate 5-epimerase (EC 5.1.3.17). Genes: ENSPCOG00000021724.1 (A0A2K6FZZ1)
  [heparosan-N-sulfate](n) = [heparan-N-sulfate](n) [RHEA:20197]
Member: [heparan sulfate]-glucosamine N-sulfotransferase (EC 2.8.2.8). Genes: ENSPCOG00000021870.1 (A0A2K6G0R5)
  alpha-D-glucosaminyl-[heparan sulfate](n) + 3'-phosphoadenylyl sulfate = N-sulfo-alpha-D-glucosaminyl-[heparan sulfate](n) + adenosine 3',5'-bisphosphate + 2 H(+) [RHEA:21980]
Other members. Genes: ENSPCOG00000014566.1 (A0A2K6EYF3), ENSPCOG00000023533.1 (A0A2K6G9F9), ENSPCOG00000025075.1 (A0A2K6GHF5)

Pathway: heparin biosynthesis (glycan metabolism) in Propithecus coquereli.
